D-glycero-D-manno-heptose 7-phosphate biosynthesis in Pseudobacteriovorax antillogorgiicola

Class: Carbohydrate biosynthesis. Proteins placed by automatic annotation (unreviewed entries).

Sub-pathway: D-glycero-alpha-D-manno-heptose 7-phosphate and D-glycero-beta-D-manno-heptose 7-phosphate from sedoheptulose 7-phosphate
Step 1 of 1: D-sedoheptulose-7-phosphate isomerase (EC 5.3.1.28). Genes: gmhA (SAMN06296036_13322, A0A1Y6CN43)
  2 D-sedoheptulose 7-phosphate = D-glycero-alpha-D-manno-heptose 7-phosphate + D-glycero-beta-D-manno-heptose 7-phosphate [RHEA:27489]
